A KEGG organism pathway
Organism: Brachybacterium kimchii (Prokaryotes > Bacteria > Actinomycetota > Brachybacterium)
Genes are placed on KEGG's reference pathway by orthology. The organism may not use every step.

[Genes]
* rnc (M4486_03075): ribonuclease III [K03685; EC 3.1.26.3]
* M4486_17345: serine/threonine protein kinase [K07178; EC 2.7.11.1]

The pathway described above: Ribosome biogenesis in eukaryotes - Brachybacterium kimchii
KEGG pathway bki03008
Class: Genetic Information Processing > Translation
